RNA processing > organelle machinery > RNA modification > C-to-U RNA editing > PPR-type RNA editing factor activities > RNA editing factor (CRR4)
Punica granatum, MapMan bin assignment (PLAZA 5.0)

Identifier: 16.11.3.3.4.56
Parent bin: RNA processing > organelle machinery > RNA modification > C-to-U RNA editing > PPR-type RNA editing factor activities

Genes assigned to this bin (1):
- PGR031G1857
